Gluconeogenesis in Methanosphaera stadtmanae DSM 3091

Genome GCF_000012545.1 (Euryarchaeota); 2 of 6 orthologous groups present.

- PpsA, Phosphoenolpyruvate synthase/pyruvate phosphate dikinase (COG0574; EC 2.7.9.1;EC 2.7.9.2): MSP_RS01650 (WP_011405938.1, 765 aa)
  pyruvate + phosphate + ATP = phosphoenolpyruvate + AMP + diphosphate + H(+); pyruvate + ATP + H2O = phosphoenolpyruvate + AMP + phosphate + 2 H(+)
- SuhB, Archaeal fructose-1,6-bisphosphatase (COG0483; EC 3.1.3.11): MSP_RS06595 (WP_011406905.1, 276 aa)
  beta-D-fructose 1,6-bisphosphate + H2O = beta-D-fructose 6-phosphate + phosphate
Not found in this genome: PckA (COG1866), PckG (COG1274), Fbp (COG0158), FbpC (COG3855)
